Xylan Metabolism in Spirosoma luteum DSM 19990
Subsystem of EMBL GEMs Spirosoma luteum DSM 19990, a genome-scale metabolic model of Spirosoma luteum DSM 19990. It holds 4 reactions and 4 genes.
The model file names no subsystems; reactions are grouped by the subsystem or pathway that their identifiers have in BiGG, VMH, KEGG or MetaCyc, so a group may be only a fragment of its pathway.

1. Alpha-glucuronidase, de-branching xylan
   H2O + Xylan (4 backbone units, 1 glcur side chain) ⇌ D-Glucuronate + Xylotetraose  (cytosol)
   Genes: WP_018618179.1

2. Exo-xylosidase
   3 H2O + Xylotetraose ⇌ 4 D-Xylose  (cytosol)
   Genes: WP_018619985.1

3. Xylanase (endo-acting) (extracellular)
   H2O + Xylan (12 backbone units, 3 glcur side chain) → Xylan (4 backbone units, 1 glcur side chain) + Xylan (8 backbone units, 2 glcur side chain)  (extracellular space)
   Genes: WP_018619142.1 or WP_018619159.1

4. Xylanase (endo-acting) (extracellular)
   H2O + Xylan (8 backbone units, 2 glcur side chain) → 2 Xylan (4 backbone units, 1 glcur side chain)  (extracellular space)
   Genes: WP_018619142.1 or WP_018619159.1

Genes: WP_018618179.1, WP_018619142.1, WP_018619159.1, WP_018619985.1